DTTP biosynthesis in Pygoscelis adeliae

Class: Pyrimidine metabolism. Proteins placed by automatic annotation (unreviewed entries).

Member: thymidylate synthase (EC 2.1.1.45). Genes: AS28_09405 (A0A093NBV7)
  dUMP + (6R)-5,10-methylene-5,6,7,8-tetrahydrofolate = 7,8-dihydrofolate + dTMP [RHEA:12104]
